One subsystem of Vibrio_splendidus_S43_bc38__testmultiplegenomes_RAST_fbamodel_SEED_model (TheMEMOLab/SalmonMicrobialGenomeAtlas_SMGA), a genome-scale metabolic model of Vibrio splendidus: 3 reactions and 3 genes.
The model file names no subsystems; reactions are grouped by the subsystem or pathway that their identifiers have in BiGG, VMH, KEGG or MetaCyc, so a group may be only a fragment of its pathway.

1. Butanoyl-CoA:(acceptor) 2,3-oxidoreductase, EC 1.3.1.44, 1.3.8.1
   NADH + H+ + Crotonyl-CoA -> NAD + Butyryl-CoA  (cytosol_0)
   Genes: Vibrio_splendidus_S43_bc38__testmultiplegenomes.RAST.CDS.3435 or Vibrio_splendidus_S43_bc38__testmultiplegenomes.RAST.CDS.2007

2. 6-Amino-2-oxohexanoate cyclation
   2-Oxo-6-aminocaproate -> H2O + H+ + delta1-Piperideine-2-carboxylate  (cytosol_0)
   Genes: unknown gene

3. L-Lysine 2,3-aminomutase, EC 5.4.3.2
   L-Lysine <-> L-beta-Lysine  (cytosol_0)
   Genes: Vibrio_splendidus_S43_bc38__testmultiplegenomes.RAST.CDS.3015

Subsystem: Lysine degradation